Enterobactin biosynthesis in Marinobacterium lacunae

Class: Siderophore biosynthesis. Proteins placed by automatic annotation (unreviewed entries).

Member. Genes: ADIMK_3402 (A0A081FVF6)
  apo-[peptidyl-carrier protein] + CoA = holo-[peptidyl-carrier protein] + adenosine 3',5'-bisphosphate + H(+) [RHEA:46228]
  apo-[aryl-carrier protein] + CoA = holo-[aryl-carrier protein] + adenosine 3',5'-bisphosphate + H(+) [RHEA:48404]
